A KEGG organism pathway
Organism: Sphingopyxis macrogoltabida 203 (Prokaryotes > Bacteria > Alphaproteobacteria > Sphingopyxis)
Projected from a reference pathway through KEGG orthologs, so not all of it need apply to this organism.

Interactions and regulation (reference wiring, genes placed by orthology)
  Orthophosphate is linked to the complex of LH19_10370 [pstB] + LH19_10365 [pstA] + LH19_10360 [pstC] + LH19_10355 [pstS] (relation type not given).
  Taurine is linked to LH19_03490 [tauA] (relation type not given).
  Spermidine/Putrescine is linked to the complex of LH19_07310 [potA] + LH19_07320 [potB] + LH19_07315 [potC] + LH19_07325 [potD] (relation type not given).
  Fe3+ is linked to the complex of LH19_28420 [afuC] + LH19_28415 [afuB] + LH19_28410 [afuA] (relation type not given).
  Molybdate is linked to the complex of LH19_19890 [modC] + LH19_19895 [modB] + LH19_19900 [modA] (relation type not given).
  L-Amino acid is linked to the complex of glnQ + LH19_21905 [aapQ] + LH19_21910 [aapJ] (relation type not given).
  Lipoprotein is linked to the complex of LH19_07700 [lolD] + LH19_07695 [lolC_E_F] (relation type not given).
  Lipopolysaccharide is linked to the complex of LH19_24600 [lptB] + LH19_15975 [lptG] + LH19_15970 [lptF] (relation type not given).
  Heme is linked to the complex of LH19_16340 [ccmA] + LH19_16345 [ccmB] + LH19_12755 [ccmC] (relation type not given).
  Phospholipid is linked to the complex of LH19_17205 [mlaF] + LH19_17200 [mlaE] + LH19_17210 [mlaD] (relation type not given).

Genes
  LH19_03490: iron complex outermembrane recepter protein [K15551]
  LH19_19900: molybdenum ABC transporter substrate-binding protein [K02020]
  LH19_19895: molybdate ABC transporter permease [K02018]
  LH19_19890: molybdenum ABC transporter ATP-binding protein [K02017; EC 7.3.2.5]
  LH19_28410: iron ABC transporter substrate-binding protein [K02012]
  LH19_28415: hypothetical protein [K02011]
  LH19_28420: multiple sugar transport system ATP-binding protein [K02010; EC 7.2.2.7]
  LH19_07325: spermidine/putrescine ABC transporter substrate-binding protein [K11069]
  LH19_07315: ABC transporter permease [K11070]
  LH19_07320: spermidine/putrescine ABC transporter permease [K11071]
  LH19_07310: spermidine/putrescine ABC transporter ATP-binding protein [K11072; EC 7.6.2.11]
  LH19_17210: mammalian cell entry protein [K02067]
  LH19_17200: ABC transporter permease [K02066]
  LH19_17205: iron ABC transporter ATP-binding protein [K02065]
  LH19_10355: phosphate ABC transporter substrate-binding protein [K02040]
  LH19_10360: phosphate ABC transporter permease [K02037]
  LH19_10365: phosphate ABC transporter permease [K02038]
  LH19_10370: phosphate ABC transporter ATP-binding protein [K02036; EC 7.3.2.1]
  LH19_21910: amino acid ABC transporter substrate-binding protein [K09969]
  LH19_21905: hypothetical protein [K09970, K09971]
  glnQ (LH19_21895): glutamine ABC transporter ATP-binding protein [K09972; EC 7.4.2.1]
  LH19_07695: ABC transporter substrate-binding protein [K09808]
  LH19_07700: ABC transporter [K09810; EC 7.6.2.-]
  LH19_12755: heme ABC transporter permease [K02195]
  LH19_16345: cytochrome C biogenesis protein CcmB [K02194]
  LH19_16340: cytochrome C biogenesis protein CcmA [K02193; EC 7.6.2.5]
  LH19_15970: permease [K07091]
  LH19_15975: permease [K11720]
  LH19_24600: ABC transporter ATP-binding protein [K06861; EC 7.5.2.5]
  LH19_23720: cell division protein [K09811]
  LH19_23715: cell division protein FtsE [K09812]
  LH19_12895: peptidase C39 [K11004]
  LH19_24350: metal ABC transporter permease [K24821]

Name of this pathway: ABC transporters - Sphingopyxis macrogoltabida 203
KEGG pathway smaz02010
Class: Environmental Information Processing > Membrane transport

The ATP-binding cassette (ABC) transporters form one of the largest known protein families, and are widespread in bacteria, archaea, and eukaryotes. They couple ATP hydrolysis to active transport of a wide variety of substrates such as ions, sugars, lipids, sterols, peptides, proteins, and drugs. The structure of a prokaryotic ABC transporter usually consists of three components; typically two integral membrane proteins each having six transmembrane segments, two peripheral proteins that bind and hydrolyze ATP, and a periplasmic (or lipoprotein) substrate-binding protein. Many of the genes for the three components form operons as in fact observed in many bacterial and archaeal genomes. On the other hand, in a typical eukaryotic ABC transporter, the membrane spanning protein and the ATP-binding protein are fused, forming a multi-domain protein with the membrane-spanning domain (MSD) and the nucleotide-binding domain (NBD).
